Purine nucleoside salvage in Oribacterium asaccharolyticum ACB7

Class: Purine metabolism. Proteins placed by automatic annotation (unreviewed entries).

Member: purine-nucleoside phosphorylase (EC 2.4.2.1). Genes: HMPREF9624_01009 (G9WVS5)
  a purine 2'-deoxy-D-ribonucleoside + phosphate = a purine nucleobase + 2-deoxy-alpha-D-ribose 1-phosphate [RHEA:36431]
